Organism: Ketogulonicigenium vulgare WSH-001. Proteins placed by automatic annotation (unreviewed entries).

Sub-pathway: L-serine from 3-phospho-D-glycerate
Step 1 of 3: phosphoglycerate dehydrogenase (EC 1.1.1.95); 2-oxoglutarate reductase (EC 1.1.1.399). Genes: serA (KVU_2358, F9Y707)
  (2R)-3-phosphoglycerate + NAD(+) = 3-phosphooxypyruvate + NADH + H(+) [RHEA:12641]
  (R)-2-hydroxyglutarate + NAD(+) = 2-oxoglutarate + NADH + H(+) [RHEA:49612]
Step 2 of 3: phosphoserine transaminase (EC 2.6.1.52). Genes: serC (KVU_2357, F9Y706)
  O-phospho-L-serine + 2-oxoglutarate = 3-phosphooxypyruvate + L-glutamate [RHEA:14329]
Step 3 of 3: phosphoserine phosphatase (EC 3.1.3.3). Genes: serB (KVU_2349, F9Y6R8)
  O-phospho-D-serine + H2O = D-serine + phosphate [RHEA:24873]
  O-phospho-L-serine + H2O = L-serine + phosphate [RHEA:21208]

Pathway: L-serine biosynthesis (amino-acid biosynthesis) in Ketogulonicigenium vulgare WSH-001.
